IMP biosynthesis via de novo pathway in Bartonella schoenbuchensis m07a

Class: Purine metabolism. Proteins placed by automatic annotation (unreviewed entries).

Sub-pathway: IMP from 5-formamido-1-(5-phospho-D-ribosyl)imidazole-4-carboxamide
Step 1 of 1: IMP cyclohydrolase (EC 3.5.4.10); phosphoribosylaminoimidazolecarboxamide formyltransferase (EC 2.1.2.3). Genes: purH (m07a_13380, N6VI14)
  IMP + H2O = 5-formamido-1-(5-phospho-D-ribosyl)imidazole-4-carboxamide [RHEA:18445]
  (6R)-10-formyltetrahydrofolate + 5-amino-1-(5-phospho-beta-D-ribosyl)imidazole-4-carboxamide = 5-formamido-1-(5-phospho-D-ribosyl)imidazole-4-carboxamide + (6S)-5,6,7,8-tetrahydrofolate [RHEA:22192]

Sub-pathway: N(1)-(5-phospho-D-ribosyl)glycinamide from 5-phospho-alpha-D-ribose 1-diphosphate
Step 1 of 2: amidophosphoribosyltransferase (EC 2.4.2.14). Genes: purF (m07a_04090, N6VE49)
  5-phospho-beta-D-ribosylamine + L-glutamate + diphosphate = 5-phospho-alpha-D-ribose 1-diphosphate + L-glutamine + H2O [RHEA:14905]
Step 2 of 2: phosphoribosylamine--glycine ligase (EC 6.3.4.13). Genes: purD (m07a_03210, N6VCD5)
  5-phospho-beta-D-ribosylamine + glycine + ATP = N(1)-(5-phospho-beta-D-ribosyl)glycinamide + ADP + phosphate + H(+) [RHEA:17453]

Sub-pathway: N(2)-formyl-N(1)-(5-phospho-D-ribosyl)glycinamide from N(1)-(5-phospho-D-ribosyl)glycinamide (10-formyl THF route)
Step 1 of 1: phosphoribosylglycinamide formyltransferase 1 (EC 2.1.2.2). Genes: purN (m07a_06730, N6UNN4)
  N(1)-(5-phospho-beta-D-ribosyl)glycinamide + (6R)-10-formyltetrahydrofolate = N(2)-formyl-N(1)-(5-phospho-beta-D-ribosyl)glycinamide + (6S)-5,6,7,8-tetrahydrofolate + H(+) [RHEA:15053]

Sub-pathway: 5-amino-1-(5-phospho-D-ribosyl)imidazole from N(2)-formyl-N(1)-(5-phospho-D-ribosyl)glycinamide
Step 1 of 2: phosphoribosylformylglycinamidine synthase (EC 6.3.5.3). Genes: purL (m07a_06850, N6VDD4), purS (m07a_06820, N6VL78)
  N(2)-formyl-N(1)-(5-phospho-beta-D-ribosyl)glycinamide + L-glutamine + ATP + H2O = 2-formamido-N(1)-(5-O-phospho-beta-D-ribosyl)acetamidine + L-glutamate + ADP + phosphate + H(+) [RHEA:17129]
Step 1 of 2: phosphoribosylformylglycinamidine synthase (EC 6.3.5.3); glutaminase (EC 3.5.1.2). Genes: purQ (m07a_06830, N6UNP2)
  N(2)-formyl-N(1)-(5-phospho-beta-D-ribosyl)glycinamide + L-glutamine + ATP + H2O = 2-formamido-N(1)-(5-O-phospho-beta-D-ribosyl)acetamidine + L-glutamate + ADP + phosphate + H(+) [RHEA:17129]
  L-glutamine + H2O = L-glutamate + NH4(+) [RHEA:15889]
Step 2 of 2: phosphoribosylformylglycinamidine cyclo-ligase (EC 6.3.3.1). Genes: purM (m07a_06720, N6VL67)
  2-formamido-N(1)-(5-O-phospho-beta-D-ribosyl)acetamidine + ATP = 5-amino-1-(5-phospho-beta-D-ribosyl)imidazole + ADP + phosphate + H(+) [RHEA:23032]

Sub-pathway: 5-amino-1-(5-phospho-D-ribosyl)imidazole-4-carboxylate from 5-amino-1-(5-phospho-D-ribosyl)imidazole (N5-CAIR route)
Step 1 of 2: 5-(carboxyamino)imidazole ribonucleotide synthase (EC 6.3.4.18). Genes: purK (m07a_12160, N6VHS9)
  5-amino-1-(5-phospho-beta-D-ribosyl)imidazole + hydrogencarbonate + ATP = 5-carboxyamino-1-(5-phospho-D-ribosyl)imidazole + ADP + phosphate + 2 H(+) [RHEA:19317]
Step 2 of 2: 5-(carboxyamino)imidazole ribonucleotide mutase (EC 5.4.99.18). Genes: purE (m07a_12150, N6VBG8)
  5-carboxyamino-1-(5-phospho-D-ribosyl)imidazole + H(+) = 5-amino-1-(5-phospho-D-ribosyl)imidazole-4-carboxylate [RHEA:13193]

Sub-pathway: 5-amino-1-(5-phospho-D-ribosyl)imidazole-4-carboxamide from 5-amino-1-(5-phospho-D-ribosyl)imidazole-4-carboxylate
Step 1 of 2: phosphoribosylaminoimidazolesuccinocarboxamide synthase (EC 6.3.2.6). Genes: purC (m07a_06810, N6VEV2)
  5-amino-1-(5-phospho-D-ribosyl)imidazole-4-carboxylate + L-aspartate + ATP = (2S)-2-[5-amino-1-(5-phospho-beta-D-ribosyl)imidazole-4-carboxamido]succinate + ADP + phosphate + 2 H(+) [RHEA:22628]
Step 2 of 2: adenylosuccinate lyase (EC 4.3.2.2). Genes: purB (m07a_06790, N6UH08)
  (2S)-2-[5-amino-1-(5-phospho-beta-D-ribosyl)imidazole-4-carboxamido]succinate = 5-amino-1-(5-phospho-beta-D-ribosyl)imidazole-4-carboxamide + fumarate [RHEA:23920]
  N(6)-(1,2-dicarboxyethyl)-AMP = fumarate + AMP [RHEA:16853]
